Aminoacyl-tRNA synthetases in Methanotorris igneus Kol 5

Genome GCF_000214415.1 (Euryarchaeota); 21 of 26 orthologous groups present.

- AlaS, Alanyl-tRNA synthetase (COG0013; EC 6.1.1.7): METIG_RS08260 (WP_013799764.1, 893 aa)
- AsnS, Aspartyl/asparaginyl-tRNA synthetase (COG0017; EC 6.1.1.22): METIG_RS02755 (WP_172632625.1, 438 aa)
- ArgS, Arginyl-tRNA synthetase (COG0018; EC 6.1.1.19): METIG_RS04395 (WP_013799031.1, 565 aa)
- GatA, Asp-tRNAAsn/Glu-tRNAGln amidotransferase A subunit or related amidase (COG0154; EC 6.3.5.7): METIG_RS07925 (WP_281033983.1, 443 aa)
- GatB, Asp-tRNAAsn/Glu-tRNAGln amidotransferase B subunit (COG0064): METIG_RS08925 (WP_013799896.1, 470 aa)
- GatC, Asp-tRNAAsn/Glu-tRNAGln amidotransferase C subunit (COG0721): METIG_RS06630 (WP_013799452.1, 79 aa)
- GRS1, Glycyl-tRNA synthetase (COG0423; EC 6.1.1.14): METIG_RS05505 (WP_013799237.1, 575 aa)
- HisS, Histidyl-tRNA synthetase (COG0124; EC 6.1.1.21): METIG_RS00300 (WP_013798230.1, 414 aa)
- IleS, Isoleucyl-tRNA synthetase (COG0060; EC 6.1.1.5): METIG_RS04150 (WP_013798988.1, 1034 aa)
- LeuS, Leucyl-tRNA synthetase (COG0495; EC 6.1.1.4): METIG_RS01455 (WP_013798463.1, 944 aa)
- LysS, Lysyl-tRNA synthetase (class I) (COG1384; EC 6.1.1.6): METIG_RS07225 (WP_013799558.1, 532 aa)
- MetG, Methionyl-tRNA synthetase (COG0143; EC 6.1.1.10): METIG_RS08240 (WP_013799761.1, 659 aa)
- PheS, Phenylalanyl-tRNA synthetase alpha subunit (COG0016; EC 6.1.1.20): METIG_RS06870 (WP_172632618.1, 496 aa)
- PheT, Phenylalanyl-tRNA synthetase beta subunit (COG0072; EC 6.1.1.20): METIG_RS02830 (WP_013798736.1, 548 aa)
- ProS, Prolyl-tRNA synthetase (COG0442; EC 6.1.1.15): METIG_RS01445 (WP_013798461.1, 458 aa)
- SerS, Seryl-tRNA synthetase (COG0172; EC 6.1.1.11): METIG_RS00695 (WP_013798310.1, 513 aa)
- SepRS, O-phosphoseryl-tRNA(Cys) synthetase (COG2024; EC 6.1.1.27): METIG_RS06775 (WP_013799478.1, 538 aa)
- TrpS, Tryptophanyl-tRNA synthetase (COG0180; EC 6.1.1.2): METIG_RS03805 (WP_013798920.1, 367 aa)
- TyrS, Tyrosyl-tRNA synthetase (COG0162; EC 6.1.1.1): METIG_RS04665 (WP_013799083.1, 309 aa)
- ThrS, Threonyl-tRNA synthetase (COG0441; EC 6.1.1.3): METIG_RS00120 (WP_013798196.1, 622 aa)
- ValS, Valyl-tRNA synthetase (COG0525; EC 6.1.1.9): METIG_RS06365 (WP_013799399.1, 887 aa)
Not found in this genome: AspS (COG0173), CysS (COG0215), GlyS (COG0751), GlyQ (COG0752), LysU (COG1190)
